Organism: Formicarius rufipectus. Proteins placed by automatic annotation (unreviewed entries).

Member: 4-hydroxybenzoate polyprenyltransferase (EC 2.5.1.39). Genes: Ubiad1 (FORRUF_R11731, A0A7L0NIW0)
  menadiol + (2E,6E,10E)-geranylgeranyl diphosphate = menaquinol-4 + diphosphate [RHEA:74083]
  all-trans-decaprenyl diphosphate + 4-hydroxybenzoate = 4-hydroxy-3-(all-trans-decaprenyl)benzoate + diphosphate [RHEA:44564]

Pathway: menaquinone biosynthesis (quinol/quinone metabolism) in Formicarius rufipectus.
